# Ubiquinone and other terpenoid-quinone biosynthesis - Thermomonas sp. HDW16
KEGG pathway theh00130
Organism: Thermomonas sp. HDW16 (Prokaryotes > Bacteria > other Gammaproteobacteria > Thermomonas)
Projected from a reference pathway through KEGG orthologs, so not all of it need apply to this organism.
Class: Metabolism > Metabolism of cofactors and vitamins

Ubiquinone biosynthesis, prokaryotes, chorismate (+ polyprenyl-PP) => ubiquinol (module M00117, partly present)
1) Chorismate <=> 4-Hydroxybenzoate. 4-Hydroxybenzoate + Pyruvate <=> Chorismate (R01302, EC 4.1.3.40). Catalysed by chorismate lyase / 3-hydroxybenzoate synthase: G7079_01750.
2) 4-Hydroxybenzoate + all-trans-Polyprenyl diphosphate => 4-Hydroxy-3-polyprenylbenzoate. all-trans-Polyprenyl diphosphate + 4-Hydroxybenzoate <=> 4-Hydroxy-3-polyprenylbenzoate + Diphosphate (R05000, EC 2.5.1.39). Catalysed by 4-hydroxybenzoate polyprenyltransferase: ubiA (G7079_01400).
3) 4-Hydroxy-3-polyprenylbenzoate => 2-Polyprenylphenol. Reaction R04985. No gene is listed for this step.
4) 2-Polyprenylphenol => 2-Polyprenyl-6-hydroxyphenol. Reaction R08768. No gene is listed for this step.
5) 2-Polyprenyl-6-hydroxyphenol => 2-Polyprenyl-6-methoxyphenol. 2-Polyprenyl-6-hydroxyphenol + S-Adenosyl-L-methionine <=> 2-Polyprenyl-6-methoxyphenol + S-Adenosyl-L-homocysteine (R08769, EC 2.1.1.222). Catalysed by 2-polyprenyl-6-hydroxyphenyl methylase / 3-demethylubiquinone-9 3-methyltransferase: ubiG (G7079_09375).
6) 2-Polyprenyl-6-methoxyphenol => 2-Methoxy-6-all-trans-polyprenyl-1,4-benzoquinol. 2-Polyprenyl-6-methoxyphenol + Oxygen <=> 2-Methoxy-6-all-trans-polyprenyl-1,4-benzoquinol + H2O (R12658, EC 1.14.13.-). Catalysed by 2-octaprenyl-6-methoxyphenol hydroxylase: ubiH (G7079_11635).
7) 2-Methoxy-6-all-trans-polyprenyl-1,4-benzoquinol => 5-Methoxy-2-methyl-3-(all-trans-polyprenyl)benzene-1,4-diol. S-Adenosyl-L-methionine + 2-Methoxy-6-all-trans-polyprenyl-1,4-benzoquinol <=> S-Adenosyl-L-homocysteine + 5-Methoxy-2-methyl-3-(all-trans-polyprenyl)benzene-1,4-diol (R09737, EC 2.1.1.201). Catalysed by demethylmenaquinone methyltransferase / 2-methoxy-6-polyprenyl-1,4-benzoquinol methylase: ubiE (G7079_00115).
8) 5-Methoxy-2-methyl-3-(all-trans-polyprenyl)benzene-1,4-diol => 3-Demethylubiquinol. 5-Methoxy-2-methyl-3-(all-trans-polyprenyl)benzene-1,4-diol + Reduced acceptor + Oxygen <=> 3-Demethylubiquinol + Acceptor + H2O (R12067, EC 1.14.99.60). Catalysed by 3-demethoxyubiquinol 3-hydroxylase: G7079_11630; 3-demethoxyubiquinol 3-hydroxylase: coq7 (G7079_12725).
9) 3-Demethylubiquinol => Ubiquinol. S-Adenosyl-L-methionine + 3-Demethylubiquinol <=> S-Adenosyl-L-homocysteine + Ubiquinol (R12657, EC 2.1.1.64). Catalysed by 2-polyprenyl-6-hydroxyphenyl methylase / 3-demethylubiquinone-9 3-methyltransferase: ubiG.

Further reactions
1,4-Dihydroxy-2-naphthoyl-CoA => 1,4-Dihydroxy-2-naphthoate. 1,4-Dihydroxy-2-naphthoyl-CoA + H2O <=> 1,4-Dihydroxy-2-naphthoate + CoA (R07262, EC 3.1.2.28). Catalysed by 1,4-dihydroxy-2-naphthoyl-CoA hydrolase: G7079_00865.
Demethylmenaquinol => Menaquinol. Demethylmenaquinol + S-Adenosyl-L-methionine <=> Menaquinol + S-Adenosyl-L-homocysteine (R09736, EC 2.1.1.163). Catalysed by demethylmenaquinone methyltransferase / 2-methoxy-6-polyprenyl-1,4-benzoquinol methylase: ubiE.
Phylloquinone => Phylloquinol. Phylloquinone + NADH + H+ <=> Phylloquinol + NAD+ (R03816, EC 1.6.5.2). Catalysed by NAD(P)H dehydrogenase (quinone): wrbA (G7079_11480).
Links 2-Polyprenyl-3-methyl-6-methoxy-1,4-benzoquinone and 2-Polyprenyl-3-methyl-5-hydroxy-6-methoxy-1,4-benzoquinone. 2-Polyprenyl-3-methyl-6-methoxy-1,4-benzoquinone + Reduced acceptor + Oxygen <=> 2-Polyprenyl-3-methyl-5-hydroxy-6-methoxy-1,4-benzoquinone + Acceptor + H2O (R08775, EC 1.14.13.-). Catalysed by 3-demethoxyubiquinol 3-hydroxylase: G7079_11630; 3-demethoxyubiquinol 3-hydroxylase: coq7.
Menaquinone => Menaquinol. Menaquinone + H+ + NADH <=> Menaquinol + NAD+ (R02964, EC 1.6.5.2). Catalysed by NAD(P)H dehydrogenase (quinone): wrbA.
3-(4-Hydroxyphenyl)pyruvate => Homogentisate. 3-(4-Hydroxyphenyl)pyruvate + Oxygen <=> Homogentisate + CO2 (R02521, EC 1.13.11.27). Catalysed by 4-hydroxyphenylpyruvate dioxygenase: hppD (G7079_12865).
2-Polyprenyl-6-methoxyphenol + Oxygen <=> 2-Polyprenyl-6-methoxy-1,4-benzoquinone + H2O (R08773, EC 1.14.13.-). Catalysed by 2-octaprenyl-6-methoxyphenol hydroxylase: ubiH.
2-Polyprenyl-6-methoxy-1,4-benzoquinone + S-Adenosyl-L-methionine <=> 2-Polyprenyl-3-methyl-6-methoxy-1,4-benzoquinone + S-Adenosyl-L-homocysteine (R08774). Catalysed by demethylmenaquinone methyltransferase / 2-methoxy-6-polyprenyl-1,4-benzoquinol methylase: ubiE.
